# Pentose and glucuronate interconversions - Pseudomonas cannabina pv. alisalensis
KEGG pathway pcab00040
Organism: Pseudomonas cannabina pv. alisalensis (Prokaryotes > Bacteria > other Gammaproteobacteria > Pseudomonas)
The steps and any description are KEGG's general ones. This genome's genes are matched to them by orthology.
Class: Metabolism > Carbohydrate metabolism

Reactions
- UDP-glucose <=> UDP-glucuronate. UDP-glucose + H2O + 2 NAD+ <=> UDP-glucuronate + 2 NADH + 2 H+ (R00286, EC 1.1.1.22). Catalysed by UDPglucose 6-dehydrogenase: JGS08_12920.
- D-Xylulose <=> D-Xylulose 5-phosphate. ATP + D-Xylulose <=> ADP + D-Xylulose 5-phosphate (R01639, EC 2.7.1.17). Catalysed by xylulokinase: xylB (JGS08_14055).
- Pectate => Digalacturonate. Pectate + H2O <=> Digalacturonate + Pectate (R02360, EC 3.2.1.15). Catalysed by polygalacturonase: JGS08_14485.
- D-Glucose 1-phosphate => UDP-glucose. UTP + D-Glucose 1-phosphate <=> Diphosphate + UDP-glucose (R00289, EC 2.7.7.9). Catalysed by UTP--glucose-1-phosphate uridylyltransferase: galU (JGS08_12130).
- 2,5-Dioxopentanoate => 2-Oxoglutarate. 2,5-Dioxopentanoate + NADP+ + H2O <=> 2-Oxoglutarate + NADPH + H+ (R00264, EC 1.2.1.26). Catalysed by 2,5-dioxopentanoate dehydrogenase: JGS08_11130.
- D-Xylose <=> D-Xylulose (R01432, EC 5.3.1.5). Catalysed by xylose isomerase: xylA (JGS08_12465).
- Pectate => D-Galacturonate. Pectate + H2O <=> D-Galacturonate + Pectate (R01982, EC 3.2.1.15). Catalysed by polygalacturonase: JGS08_14485.
- D-Ribulose 5-phosphate <=> D-Xylulose 5-phosphate (R01529, EC 5.1.3.1). Catalysed by ribulose-phosphate 3-epimerase: rpe (JGS08_02005).
- D-Ribulose 1-phosphate <=> Glycerone phosphate + Glycolaldehyde (R12696, EC 4.1.2.17). Catalysed by L-fuculose-phosphate aldolase: JGS08_24665.
